Nicotinate and nicotinamide metabolism - Oncorhynchus gorbuscha (pink salmon)
KEGG pathway ogo00760
Organism: Oncorhynchus gorbuscha (pink salmon) (Eukaryotes > Animals > Fishes > other Teleostei)
Derived from the reference map by orthology, which does not show that the pathway is active here.
Class: Metabolism > Metabolism of cofactors and vitamins

## NAD biosynthesis, aspartate => quinolinate => NAD (module M00115, partly present)
1. L-Aspartate => Iminoaspartate. Reaction R00481 or R07410 or R07407. No gene is listed for this step.
2. Iminoaspartate => Quinolinate. Reaction R04292. No gene is listed for this step.
3. Quinolinate => Nicotinate D-ribonucleotide. Nicotinate D-ribonucleotide + Diphosphate + CO2 <=> Quinolinate + 5-Phospho-alpha-D-ribose 1-diphosphate (R03348, EC 2.4.2.19). Catalysed by nicotinate-nucleotide pyrophosphorylase (carboxylating): 124003007, 124015273.
4. Nicotinate D-ribonucleotide <=> Deamino-NAD+. ATP + Nicotinate D-ribonucleotide <=> Diphosphate + Deamino-NAD+ (R03005, EC 2.7.7.1, 2.7.7.18). Catalysed by nicotinamide mononucleotide adenylyltransferase: 124010007, nmnat3 (124018559), nmnat1 (124031979), 124041885.
5. Deamino-NAD+ => NAD+. ATP + Deamino-NAD+ + L-Glutamine + H2O <=> AMP + Diphosphate + NAD+ + L-Glutamate (R00257, EC 6.3.5.1). Catalysed by NAD+ synthase (glutamine-hydrolysing): nadsyn1 (124035827).

## Further reactions
- Nicotinate D-ribonucleotide <=> Nicotinate. Nicotinate D-ribonucleotide + Diphosphate + ADP + Orthophosphate <=> Nicotinate + 5-Phospho-alpha-D-ribose 1-diphosphate + ATP + H2O + H+ (R01724, EC 6.3.4.21). Catalysed by nicotinate phosphoribosyltransferase: naprt (123996700).
- Nicotinate D-ribonucleotide => Nicotinate D-ribonucleoside. Nicotinate D-ribonucleotide + H2O <=> Nicotinate D-ribonucleoside + Orthophosphate (R03346, EC 3.1.3.5). Catalysed by 5'-nucleotidase: 123990911, 123995373, 124002313, 124003205, 124007111, 124009754, 124012283, 124015450, 124034943, nt5c2a (124041317), 124045242, 124048217, 124048861; 5'-nucleotidase: 123990639, nt5e (123994909), 124001911.
- Nicotinate D-ribonucleoside <=> Nicotinate. Nicotinate D-ribonucleoside + Orthophosphate <=> Nicotinate + alpha-D-Ribose 1-phosphate + H+ (R02295, EC 2.4.2.1). Catalysed by purine-nucleoside phosphorylase: pnp4a (124004371), 124014340.
- Nicotinate D-ribonucleoside => Nicotinate D-ribonucleotide. Nicotinate D-ribonucleotide + ADP <=> Nicotinate D-ribonucleoside + ATP (R03347, EC 2.7.1.173). Catalysed by nicotinamide/nicotinate riboside kinase: mibp2 (124033534).
- Deamino-NAD+ => Nicotinate D-ribonucleotide. Deamino-NAD+ + H2O <=> AMP + Nicotinate D-ribonucleotide (R03004, EC 3.6.1.22, 3.6.1.9). Catalysed by ectonucleotide pyrophosphatase/phosphodiesterase family member 1/3: enpp1 (123990584), 123994859, 124012803; NAD+ diphosphatase: nudt12 (124033973), nudt13 (124048183).
- NAD+ => Nicotinamide. NAD+ + H2O <=> Nicotinamide + ADP-ribose (R00102, EC 3.2.2.6). Catalysed by ADP-ribosyl cyclase 1: 124039734, 124039735.
- Nicotinamide => 1-Methylnicotinamide. S-Adenosyl-L-methionine + Nicotinamide + H+ <=> S-Adenosyl-L-homocysteine + 1-Methylnicotinamide (R01269, EC 2.1.1.1). Catalysed by nicotinamide N-methyltransferase: zgc:64002 (123990966).
- 1-Methylnicotinamide => N1-Methyl-4-pyridone-5-carboxamide. 1-Methylnicotinamide + Oxygen + H2O <=> N1-Methyl-4-pyridone-5-carboxamide + Hydrogen peroxide + H+ (R04085, EC 1.2.3.1). Catalysed by aldehyde oxidase: 124008373, aox5 (124010596).
- 1-Methylnicotinamide => N1-Methyl-2-pyridone-5-carboxamide. 1-Methylnicotinamide + Oxygen + H2O <=> N1-Methyl-2-pyridone-5-carboxamide + Hydrogen peroxide + H+ (R08408, EC 1.2.3.1). Catalysed by aldehyde oxidase: 124008373, aox5.
- NAD+ => Nicotinamide D-ribonucleotide. NAD+ + H2O <=> AMP + Nicotinamide D-ribonucleotide (R00103, EC 3.6.1.22, 3.6.1.9). Catalysed by ectonucleotide pyrophosphatase/phosphodiesterase family member 1/3: enpp1, 123994859, 124012803; NAD+ diphosphatase: nudt12, nudt13.
- Nicotinamide D-ribonucleotide <=> NAD+. ATP + Nicotinamide D-ribonucleotide <=> Diphosphate + NAD+ (R00137, EC 2.7.7.1, 2.7.7.18). Catalysed by nicotinamide mononucleotide adenylyltransferase: 124010007, nmnat3, nmnat1, 124041885.
- NAD+ => NADP+. ATP + NAD+ <=> ADP + NADP+ (R00104, EC 2.7.1.23). Catalysed by NAD+ kinase: nadkb (124009819), 124019001, nadka (124045834), nadk2 (124048752).
- NADP+ => Nicotinamide. NADP+ + Nicotinate <=> Nicotinamide + Nicotinic acid adenine dinucleotide phosphate (R00119, EC 2.4.99.20). Catalysed by ADP-ribosyl cyclase 1: 124039734, 124039735.
- NAD+ => Nicotinamide. NAD+ + Histone N6-acetyl-L-lysine + H2O <=> Nicotinamide + Histone-L-lysine + O-Acetyl-ADP-ribose + H+ (R10633, EC 2.3.1.286). Catalysed by NAD-dependent protein deacetylase sirtuin 1: 124038101, 124041450; NAD-dependent protein deacetylase sirtuin 2: sirt2 (123992934); NAD-dependent protein deacetylase sirtuin 3: 124019858, 124019886, 124023653, si:dkey-103i16.6 (124035008); NAD-dependent protein deacetylase/lipoamidase sirtuin 4: sirt4 (124002506); NAD-dependent protein deacetylase sirtuin 5: 124038057, 124041772; NAD-dependent protein deacetylase sirtuin 6: sirt6 (124040841); NAD-dependent protein deacetylase sirtuin 7: 124019153.
- NAD+ => Nicotinamide. NAD+ + Protein N6-acetyl-L-lysine + H2O <=> Nicotinamide + Protein lysine + O-Acetyl-ADP-ribose + H+ (R10634, EC 2.3.1.286). Catalysed by NAD-dependent protein deacetylase sirtuin 1: 124038101, 124041450; NAD-dependent protein deacetylase sirtuin 2: sirt2; NAD-dependent protein deacetylase sirtuin 3: 124019858, 124019886, 124023653, si:dkey-103i16.6; NAD-dependent protein deacetylase/lipoamidase sirtuin 4: sirt4; NAD-dependent protein deacetylase sirtuin 5: 124038057, 124041772; NAD-dependent protein deacetylase sirtuin 6: sirt6; NAD-dependent protein deacetylase sirtuin 7: 124019153.
- NAD+ <=> NADP+. NADPH + NAD+ + H+ <=> NADP+ + NADH + H+ (R13176, EC 7.1.1.1). Catalysed by proton-translocating NAD(P)+ transhydrogenase: 124033527, nnt2 (124033528).
- Nicotinamide D-ribonucleotide => Nicotinamide-beta-riboside. Nicotinamide D-ribonucleotide + H2O <=> Nicotinamide-beta-riboside + Orthophosphate (R02323, EC 3.1.3.5). Catalysed by 5'-nucleotidase: 123990911, 123995373, 124002313, 124003205, 124007111, 124009754, 124012283, 124015450, 124034943, nt5c2a, 124045242, 124048217, 124048861; 5'-nucleotidase: 123990639, nt5e, 124001911.
- Nicotinamide-beta-riboside <=> Nicotinamide. Nicotinamide-beta-riboside + Orthophosphate <=> Nicotinamide + alpha-D-Ribose 1-phosphate (R02294, EC 2.4.2.1). Catalysed by purine-nucleoside phosphorylase: pnp4a, 124014340.
- Nicotinamide-beta-riboside => Nicotinamide D-ribonucleotide. ATP + Nicotinamide-beta-riboside <=> ADP + Nicotinamide D-ribonucleotide (R02324, EC 2.7.1.22). Catalysed by nicotinamide/nicotinate riboside kinase: mibp2.

## Modules complete in this genome
- NAD biosynthesis, tryptophan => quinolinate => NAD (M00912)
